Organism: Pan paniscus
Source: Rat Genome Database Pathway Ontology annotations
Evidence codes: ISO sequence orthology

Genes annotated directly (8):
- ARRB1 (arrestin beta 1): ISO PMID:20703892
- GRK2 (G protein-coupled receptor kinase 2): ISO PMID:19395963
- PTH: ISO PMID:19395963; ISO PMID:9054374
- NHERF2 (NHERF family PDZ scaffold protein 2): ISO PMID:21777186
- ARRB2 (arrestin beta 2): ISO PMID:20703892
- NHERF1 (NHERF family PDZ scaffold protein 1): ISO PMID:21777186
- EZR (ezrin): ISO PMID:21777186
- PTH1R: ISO PMID:19395963; ISO PMID:9054374

Pathway: parathyroid hormone signaling pathway
Parathyroid hormone (PTH) signaling is important for calcium and phosphate homeostasis in bone and kidney. It acts to increase the concentration of calcium in the blood, has both anabolic and catabolic effects in the bone and regulates calcium and phosphate reabsorption in the kidney. It also plays important roles in vitamin D metabolism.
Identifier: PW:0001135
Parent terms: is a parathyroid hormone family signaling pathway; part of calcium homeostasis pathway; part of phosphate homeostasis pathway
